A KEGG organism pathway
Organism: Anaerolinea thermophila (Prokaryotes > Bacteria > Chloroflexota > Anaerolinea)
The steps and any description are KEGG's general ones. This genome's genes are matched to them by orthology.

## Genes
* trpE (ANT_05950): anthranilate synthase component I [K01657; EC 4.1.3.27]
* trpG (ANT_05940): anthranilate synthase component II [K01658; EC 4.1.3.27]
* ANT_12100: hypothetical protein [K08642; EC 3.4.24.-]
* ANT_12110: hypothetical protein [K08642; EC 3.4.24.-]
* ANT_12080: hypothetical protein [K08642; EC 3.4.24.-]
* ANT_09260: KDP operon transcriptional regulatory protein KdpE [K07667]
* ANT_15110: putative OmpR family two-component system response regulator [K07667]
* ANT_31330: ABC transporter substrate binding protein precursor [K02055]
* ANT_31310: ABC transporter permease protein [K02053]
* ANT_31320: ABC transporter permease protein [K02054]
* ANT_31300: ABC transporter ATP-binding protein [K02052]
* ANT_12900: branched-chain amino acid ABC transporter substrate binding protein precursor [K01999]
* ANT_12890: branched-chain amino acid ABC transporter permease protein [K01997]
* ANT_12880: branched-chain amino acid ABC transporter permease protein [K01998]
* ANT_12870: branched-chain amino acid ABC transporter ATP-binding protein [K01995]
* ANT_12860: branched-chain amino acid ABC transporter ATP-binding protein [K01996]
* fadD (ANT_20900): long-chain fatty-acid-CoA ligase [K01897; EC 6.2.1.3]
* ANT_28660: putative acid--CoA ligase [K01897; EC 6.2.1.3]
* ANT_20010: putative fatty-acid--CoA ligase [K01897; EC 6.2.1.3]
* ANT_20030: putative fatty-acid--CoA ligase [K01897; EC 6.2.1.3]
* ANT_04380: Crp family transcriptional regulator [K10914]
* ANT_30840: hypothetical protein [K10914]
* ANT_17830: hypothetical protein [K10914]
* ANT_10990: hypothetical protein [K10914]
* ANT_06670: ABC transporter substrate binding protein precursor [K02035]
* ANT_31100: putative ABC transporter substrate binding protein [K02035]
* ANT_10930: ABC transporter substrate binding protein precursor [K02035]
* ANT_11300: putative ABC transporter substrate binding protein [K02035]
* ANT_30920: putative ABC transporter substrate binding protein [K02035]
* ANT_01370: hypothetical protein [K02035]
* ANT_06660: ABC transporter permease protein [K02033]
* ANT_30910: putative ABC transporter permease protein [K02033]
* ANT_10940: ABC transporter permease protein [K02033]
* ANT_01380: putative ABC transporter permease protein [K02033]
* ANT_10950: ABC transporter permease protein [K02034]
* ANT_01390: putative ABC transporter permease protein [K02034]
* ANT_30900: putative ABC transporter permease protein [K02034]
* ANT_06640: ABC transporter ATP-binding protein [K02031]
* ANT_10960: ABC transporter ATP-binding protein [K02031]
* ANT_01400: putative ABC transporter ATP-binding protein [K02031]
* ANT_08880: alpha-galactoside ABC transporter ATP-binding protein [K02031]
* ANT_01410: putative ABC transporter ATP-binding protein [K02032]
* ANT_10970: ABC transporter ATP-binding protein [K02032]
* lacD (ANT_03990): putative tagatose 1,6-diphosphate aldolase [K01635; EC 4.1.2.40]
* ANT_22900: hypothetical membrane protein [K03217]
* secE (ANT_19000): preprotein translocase SecE subunit [K03073]
* secG (ANT_11310): protein-export membrane protein SecG [K03075]
* secY (ANT_10240): preprotein translocase secY subunit [K03076]
* secA (ANT_25290): putative preprotein translocase SecA subunit [K03070; EC 7.4.2.8]
* ftsY (ANT_16640): cell division protein FtsY [K03110]
* ffh (ANT_16050): signal recognition particle protein [K03106; EC 3.6.5.4]

Name of this pathway: Quorum sensing - Anaerolinea thermophila
KEGG pathway atm02024
Class: Cellular Processes > Cellular community - prokaryotes
